MapMan bin: Carbohydrate metabolism > nucleotide sugar biosynthesis > UDP-N-acetylglucosamine biosynthesis > de novo biosynthesis > glucosamine 6-phosphate N-acetyltransferase
Species: Chlamydomonas reinhardtii
Database: MapMan bin assignment (PLAZA 5.0)
Identifier: 3.13.9.1.2
Parent bin: Carbohydrate metabolism > nucleotide sugar biosynthesis > UDP-N-acetylglucosamine biosynthesis > de novo biosynthesis

Genes assigned to this bin (1):
- CHLRE_12g560200v5 (uncharacterized protein)
